Hydrogen sulfide biosynthesis in Aulographum hederae CBS 113979

Class: Sulfur metabolism. Proteins placed by automatic annotation (unreviewed entries).

Sub-pathway: sulfite from sulfate
Step 1 of 3: sulfate adenylyltransferase (EC 2.7.7.4); adenylyl-sulfate kinase (EC 2.7.1.25). Genes: MET3 (K402DRAFT_396306, A0A6G1GSP6)
  sulfate + ATP + H(+) = adenosine 5'-phosphosulfate + diphosphate [RHEA:18133]
  adenosine 5'-phosphosulfate + ATP = 3'-phosphoadenylyl sulfate + ADP + H(+) [RHEA:24152]
Step 2 of 3: adenylyl-sulfate kinase (EC 2.7.1.25). Genes: K402DRAFT_398859 (A0A6G1GJI6)
  adenosine 5'-phosphosulfate + ATP = 3'-phosphoadenylyl sulfate + ADP + H(+) [RHEA:24152]
